Tenacibaculum maritimum CCCM 108
================================

Carbohydrate-active enzymes of this genome, by CAZy family (locus or protein name [GenBank protein]).
Taxonomy ID: 107401
Lineage: cellular organisms; Bacteria; Pseudomonadati; FCB group; Bacteroidota/Chlorobiota group; Bacteroidota; Flavobacteriia; Flavobacteriales; Flavobacteriaceae; Tenacibaculum
Glycoside Hydrolases (GH) in 14 proteins; GlycosylTransferases (GT) in 31 proteins; Polysaccharide Lyases (PL) in 1 proteins; Carbohydrate Esterases (CE) in 2 proteins; Carbohydrate-Binding Modules (CBM) in 8 proteins

GH3 (2): R5O15_03650 [XKV95122.1]; R5O15_03650 [XKV95122.1]
GH5 (1): R5O15_00425 [XKV94498.1]
GH18+CBM5+CBM73+GH18 (2): R5O15_01875 [XKV94774.1]; R5O15_01875 [XKV94774.1]
GH23 (1): R5O15_13545 [XKV94140.1]
GH23+CBM50+CBM50 (1): R5O15_07980 [XKV93082.1]
GH33+GH33 (1): R5O15_11180 [XKV93694.1]
GH73+CBM50 (1): R5O15_05645 [XKV95505.1]
GH99 (2): R5O15_02540 [XKV94905.1]; R5O15_02540 [XKV94905.1]
GH104 (1): R5O15_14865 [XKV94376.1]
GH113 (1): R5O15_10195 [XKV93502.1]
GH114 (2): R5O15_03670 [XKV95126.1]; R5O15_13460 [XKV94126.1]
GH166 (1): R5O15_06630 [XKV95687.1]
GH171 (1): R5O15_00945 [XKV94598.1]
GT2 (11): R5O15_10165 [XKV93496.1]; R5O15_09830 [XKV93431.1]; R5O15_09170 [XKV93304.1]; R5O15_10170 [XKV93497.1]; R5O15_13410 [XKV94116.1]; R5O15_00440 [XKV94501.1]; R5O15_00140 [XKV94442.1]; R5O15_05075 [XKV95394.1]; R5O15_01860 [XKV94771.1]; R5O15_09135 [XKV93297.1]; R5O15_09135 [XKV93297.1]
GT2+GT2 (1): R5O15_01490 [XKV94700.1]
GT4 (10): R5O15_09145 [XKV93299.1]; R5O15_01555 (BshA) [XKV94713.1]; R5O15_05070 [XKV95393.1]; R5O15_09155 [XKV93301.1]; R5O15_03600 [XKV95112.1]; R5O15_12625 [XKV93967.1]; R5O15_10000 [XKV93463.1]; R5O15_06620 (PelF) [XKV95685.1]; R5O15_03595 [XKV95111.1]; R5O15_03595 [XKV95111.1]
GT5 (1): R5O15_07800 (fragment) [XKV93047.1]
GT19 (2): R5O15_11690 (LpxB) [XKV93793.1]; R5O15_11690 (LpxB) [XKV93793.1]
GT28 (1): R5O15_06545 (MurG) [XKV95670.1]
GT30 (2): R5O15_07650 [XKV93018.1]; R5O15_07650 [XKV93018.1]
GT51 (3): R5O15_07960 [XKV93078.1]; R5O15_00480 (PbpC) [XKV94509.1]; R5O15_00480 (PbpC) [XKV94509.1]
GT119 (2): R5O15_06285 (RodA) [XKV95628.1]; R5O15_06550 [XKV95671.1]
GTnc (4): R5O15_00975 [XKV94603.1]; R5O15_00420 [XKV94497.1]; R5O15_05535 [XKV95485.1]; R5O15_05535 [XKV95485.1]
PL8 (1): R5O15_14105 [XKV94240.1]
CE11 (1): R5O15_01740 [XKV94749.1]
CE14 (2): R5O15_13910 (Bshb1) [XKV94202.1]; R5O15_13910 (Bshb1) [XKV94202.1]
CBM5 (1): R5O15_00565 [XKV94526.1]
CBM32+CBM32 (1): R5O15_08415 [XKV93165.1]
CBM50 (1): R5O15_09715 (LysM) [XKV93408.1]
CBM50+CBM50 (1): R5O15_01880 [XKV94775.1]